3-phenylpropanoate degradation in Parazoarcus communis

Class: Aromatic compound metabolism. Proteins placed by automatic annotation (unreviewed entries).

Member: 3-carboxyethylcatechol 2,3-dioxygenase (EC 1.13.11.16). Genes: mhpB (CEW83_03595, A0A2U8GN61)
  (2E)-3-(2,3-dihydroxyphenyl)prop-2-enoate + O2 = (2Z,4E,7E)-2-hydroxy-6-oxonona-2,4,7-trienedioate + H(+) [RHEA:25054]
  3-(2,3-dihydroxyphenyl)propanoate + O2 = (2Z,4E)-2-hydroxy-6-oxonona-2,4-dienedioate + H(+) [RHEA:23840]
